TCA cycle in Raineyella fluvialis CBA3103

Genome GCF_009646095.1 (Actinomycetota); 10 of 16 orthologous groups present.

- GltA, Citrate synthase (COG0372; EC 2.3.3.16): Rai3103_RS00185 (WP_153570873.1, 282 aa), Rai3103_RS03815 (WP_153571462.1, 428 aa)
- LeuB, Isocitrate dehydrogenase (COG0473; EC 1.1.1.42): Rai3103_RS15750 (WP_228488989.1, 356 aa)
- SucD, Succinyl-CoA synthetase, alpha subunit (COG0074; EC 6.2.1.5): Rai3103_RS01215 (WP_153571041.1, 300 aa)
- SucC, Succinyl-CoA synthetase, beta subunit (COG0045; EC 6.2.1.5): Rai3103_RS01220 (WP_153571042.1, 406 aa)
- SdhA, Succinate dehydrogenase, flavoprotein subunit (COG1053; EC 1.3.5.1): Rai3103_RS00195 (WP_153570874.1, 586 aa), Rai3103_RS09240 (WP_153572357.1, 586 aa), Rai3103_RS16205 (WP_153573435.1, 667 aa)
- SdhB/FrdB, Succinate dehydrogenase, Fe-S protein subunit (COG0479; EC 1.3.5.1): Rai3103_RS16200 (WP_153573434.1, 256 aa)
- TtdA, Fumarate hydratase class I, N-terminal domain (COG1951; EC 4.2.1.2): Rai3103_RS05995 (WP_194793347.1, 551 aa)
- FumA, Fumarate hydratase class I, C-terminal domain (COG1838; EC 4.2.1.2): Rai3103_RS05995 (WP_194793347.1, 551 aa)
- FumC, Fumarase hydratase, class II (COG0114; EC 4.2.1.2): Rai3103_RS06375 (WP_153571880.1, 466 aa)
- Mdh, Malate dehydrogenase (COG0039; EC 1.1.1.37): Rai3103_RS01175 (WP_153571033.1, 329 aa), Rai3103_RS02210 (WP_228489097.1, 282 aa), Rai3103_RS06195 (WP_153571851.1, 321 aa)
Not found in this genome: AcnA (COG1048), AcnB (COG1049), Icd (COG0538), IcdM (COG2838), SucA (COG0567), AllD (COG2055)
